Organism: Auxenochlorella protothecoides. Proteins placed by automatic annotation (unreviewed entries).

Member: gluconokinase (EC 2.7.1.12). Genes: F751_0782 (A0A087SS04)
  D-gluconate + ATP = 6-phospho-D-gluconate + ADP + H(+) [RHEA:19433]

Pathway: D-gluconate degradation (carbohydrate acid metabolism) in Auxenochlorella protothecoides.
